1585976.5 (emmamglass/ProbioticsAndWomensHealth): Selenocompound metabolism
Organism: Bergeyella cardium
4 reactions and 17 genes.
The model file names no subsystems; reactions are grouped by the subsystem or pathway that their identifiers have in BiGG, VMH, KEGG or MetaCyc, so a group may be only a fragment of its pathway.
The model names genes by KEGG entries, such as bcad:DBX24_06175. These are probably homologs, not this organism's own genes.

1. ATP:selenate adenylyltransferase, EC 2.7.7.4
   Selenate + ATP ⇌ Adenylylselenate + PPi  (cytosol)
   Genes: bcad:DBX24_06175 or fer:FNB15_04195 or rpe:RPE_1761 or rter:IDM49_05390 or bot:CIT37_06100 or dex:HWD60_19045 or xau:Xaut_1400 or bcad:DBX24_06170

2. 5-methyltetrahydropteroyltri-L-glutamate:L-selenohomocysteine Se-methyltransferase, EC 2.1.1.13, 2.1.1.14
   5-Methyltetrahydropteroyltri-L-glutamate + Selenohomocysteine ⇌ Tetrahydropteroyltri-L-glutamate + Selenomethionine  (cytosol)
   Genes: daa:AKL17_2636 or bcad:DBX24_00180 or bcad:DBX24_02455

3. Hydrogen selenide:NADP+ oxidoreductase, EC 1.8.1.-, 1.8.1.9
   Selenite + 3 NADPH + 4 H+ ⇌ Selenide + 3 H2O + 3 NADP  (cytosol)
   Genes: mste:MSTE_02679 or elm:ELI_0642 or bcad:DBX24_00895 or elt:FGE20_09960 or bcad:DBX24_01960 or mjd:JDM601_2244

4. methaneselenol:NADP+ oxidoreductase, EC 1.8.1.9
   Methylselenic acid + 2 NADPH + 3 H+ ⇌ Methaneselenol + 2 H2O + 2 NADP  (cytosol)
   Genes: mste:MSTE_02679 or elm:ELI_0642 or bcad:DBX24_00895 or elt:FGE20_09960 or bcad:DBX24_01960 or mjd:JDM601_2244